Protoporphyrin-IX biosynthesis in Mycobacterium basiliense

Class: Porphyrin-containing compound metabolism. Proteins placed by automatic annotation (unreviewed entries).

Sub-pathway: 5-aminolevulinate from L-glutamyl-tRNA(Glu)
Step 1 of 2: glutamyl-tRNA reductase (EC 1.2.1.70). Genes: hemA (MB901379_00721, A0A3S5CZI5)
  (S)-4-amino-5-oxopentanoate + tRNA(Glu) + NADP(+) = L-glutamyl-tRNA(Glu) + NADPH + H(+) [RHEA:12344]
Step 2 of 2: glutamate-1-semialdehyde 2,1-aminomutase (EC 5.4.3.8). Genes: hemL (MB901379_00739, A0A447G9N7)
  (S)-4-amino-5-oxopentanoate = 5-aminolevulinate [RHEA:14265]

Sub-pathway: coproporphyrinogen-III from 5-aminolevulinate
Step 1 of 4: porphobilinogen synthase (EC 4.2.1.24). Genes: hemB (MB901379_00724, A0A3S4FKE6)
  2 5-aminolevulinate = porphobilinogen + 2 H2O + H(+) [RHEA:24064]
Step 4 of 4: uroporphyrinogen decarboxylase (EC 4.1.1.37). Genes: hemE (MB901379_01859, A0A447GCT9)
  uroporphyrinogen III + 4 H(+) = coproporphyrinogen III + 4 CO2 [RHEA:19865]
